A KEGG organism pathway
Organism: Streptomyces hygroscopicus subsp. jinggangensis TL01 (Prokaryotes > Bacteria > Actinomycetota > Streptomyces)
Projected from a reference pathway through KEGG orthologs, so not all of it need apply to this organism.

## Genes
SHJGH_3284: anthranilate synthase component I [K01657; EC 4.1.3.27]
SHJGH_3365: 2-dehydro-3-deoxyphosphoheptonate aldolase [K01626; EC 2.5.1.54]
SHJGH_3366: anthranilate/para-aminobenzoate synthase component I [K13063; EC 2.6.1.86]
SHJGH_2160: putative two-component system response regulator [K07667]
SHJGH_6730: putative two-component system response regulator [K07667]
SHJGH_5285: glutamate decarboxylase [K01580; EC 4.1.1.15]
SHJGH_8058: ABC transporter binding protein [K02055]
SHJGH_8056: ABC transporter permease protein [K02053]
SHJGH_8057: ABC transporter permease protein [K02054]
SHJGH_8059: ABC transporter ATP-binding protein [K02052]
SHJGH_3245: branched chain amino acid binding protein [K01999]
SHJGH_4506: lipoprotein [K01999]
SHJGH_3246: branched chain amino acid transport permease [K01997]
SHJGH_3247: branched chain amino acid transport permease [K01998]
SHJGH_3248: branched chain amino acid transport ATP-binding protein [K01995]
SHJGH_3249: branched chain amino acid transport ATP-binding protein [K01996]
SHJGH_1901: neutral zinc metalloprotease [K20273]
SHJGH_3717: neutral zinc metalloprotease [K20273]
SHJGH_0419: acyl-CoA-ligase/synthetase [K01897; EC 6.2.1.3]
SHJGH_0658: acyl-CoA synthetase [K01897; EC 6.2.1.3]
SHJGH_1029: acyl CoA ligase [K01897; EC 6.2.1.3]
SHJGH_1472: acyl-CoA synthetase, long-chain fatty acid:CoA ligase [K01897; EC 6.2.1.3]
SHJGH_1868: putative long-chain-fatty-acid-CoA ligase [K01897; EC 6.2.1.3]
SHJGH_2902: acyl-CoA synthetase [K01897; EC 6.2.1.3]
SHJGH_3379: acyl-CoA synthetase, long-chain fatty acid:CoA ligase [K01897; EC 6.2.1.3]
SHJGH_3816: long-chain fatty-acid CoA ligase [K01897; EC 6.2.1.3]
SHJGH_3985: long-chain fatty acid ligase [K01897; EC 6.2.1.3]
SHJGH_5440: long-chain-fatty acid CoA ligase [K01897; EC 6.2.1.3]
SHJGH_7268: long-chain-fatty-acid-CoA ligase [K01897; EC 6.2.1.3]
SHJGH_7456: long-chain-fatty-acid-CoA ligase [K01897; EC 6.2.1.3]
SHJGH_5204: transcriptional regulator [K10914]
SHJGH_5550: Crp/Fnr family transcriptional regulator [K10914]
SHJGH_4739: putative GTP cyclohydrolase II [K01497; EC 3.5.4.25]
SHJGH_7317: GTP cyclohydrolase II [K01497; EC 3.5.4.25]
SHJGH_0355: oligopeptide ABC transporter substrate-binding protein [K15580]
SHJGH_5980: oligopeptide ABC transporter substrate-binding protein [K15580]
SHJGH_0356: oligopeptide ABC transporter substrate-binding protein [K15581]
SHJGH_5981: oligopeptide ABC transporter substrate-binding protein [K15581]
SHJGH_0357: peptide transport system integral membrane protein [K15582]
SHJGH_5982: oligopeptide ABC transporter integral membrane protein [K15582]
SHJGH_0358: peptide ABC transporter ATP-binding protein [K15583]
SHJGH_5983: peptide ABC transporter ATP-binding protein [K15583]
SHJGH_0359: peptide ABC transporter ATP-binding protein [K10823]
SHJGH_5984: peptide ABC transporter ATP-binding protein [K10823]
SHJGH_1179: Shy13-oligopeptide binding protein of ABC transporter system [K02035]
SHJGH_1279: oligopeptide-binding lipoprotein [K02035]
SHJGH_2521: putative solute binding transport lipoprotein [K02035]
SHJGH_2857: lipoprotein oligopeptide binding protein [K02035]
SHJGH_5735: oligopeptide binding protein [K02035]
SHJGH_5967: lipoprotein [K02035]
SHJGH_5970: ABC transport system lipoprotein BldKB [K02035]
SHJGH_5978: ABC transporter protein BldKB [K02035]
SHJGH_6037: ABC transporter solute-binding protein [K02035]
SHJGH_6326: ABC transporter solute-binding protein [K02035]
SHJGH_1180: Shy14-ABC transporter permease protein [K02033]
SHJGH_3774: ABC transporter permease protein [K02033]
SHJGH_5971: ABC transport system integral membrane protein BldKC [K02033]
SHJGH_5977: ABC transporter integral membrane protein BldKC [K02033]
SHJGH_6039: ABC transporter system integral membrane protein [K02033]
SHJGH_6327: ABC transporter permease protein [K02033]
SHJGH_1181: Shy15-ABC transporter permease protein [K02034]
SHJGH_3775: ABC transporter permease protein [K02031]
SHJGH_5969: ABC transport system integral membrane protein BldKA [K02034]
SHJGH_5979: ABC transporter integral membrane protein BldKA [K02034]
SHJGH_6038: ABC transporter system integral membrane protein [K02034]
SHJGH_6325: ABC transporter permease protein [K02034]
SHJGH_1182: Shy16-ABC transporter ATP-binding protein [K02031]
SHJGH_5972: ABC transporter intracellular ATPase subunit BldKD [K02031]
SHJGH_5976: ABC transporter intracellular ATPase BldKD [K02031]
SHJGH_6040: ABC transporter ATP-binding protein [K02031]
SHJGH_6328: ABC transporter ATP-binding protein [K02031]
SHJGH_3776: ABC transporter ATP-binding protein [K02032]
SHJGH_5973: ABC transporter ATP-binding protein BldKE [K02032]
SHJGH_5975: ABC transporter ATP-binding protein BldKE [K02032]
SHJGH_6329: ABC transporter ATP-binding protein [K02032]
SHJGH_4107: membrane protein [K03217]
SHJGH_4952: putative inner membrane protein translocase component YidC [K03217]
SHJGH_8291: bifunctional preprotein translocase subunit SecD/SecF [K12257]
SHJGH_5536: preprotein translocase subunit SecE [K03073]
SHJGH_3165: preprotein translocase subunit SecG [K03075]
SHJGH_5579: preprotein translocase subunit SecY [K03076]
SHJGH_2705: secreted protein [K03210]
SHJGH_4232: preprotein translocase subunit SecA [K03070; EC 7.4.2.8]
SHJGH_6461: signal recognition particle receptor [K03110]
SHJGH_6467: signal recognition particle [K03106; EC 3.6.5.4]
SHJGH_2485: phosphoesterase family protein [K01114; EC 3.1.4.3]

This pathway is Quorum sensing - Streptomyces hygroscopicus subsp. jinggangensis TL01.
KEGG pathway sho02024
Class: Cellular Processes > Cellular community - prokaryotes
